Thiamine diphosphate biosynthesis in Actinomadura craniellae

Class: Cofactor biosynthesis. Proteins placed by automatic annotation (unreviewed entries).

Sub-pathway: 4-amino-2-methyl-5-diphosphomethylpyrimidine from 5-amino-1-(5-phospho-D-ribosyl)imidazole
Step 2 of 3: hydroxymethylpyrimidine kinase (EC 2.7.1.49); phosphooxymethylpyrimidine kinase (EC 2.7.4.7). Genes: thiD (DPM19_25275, A0A365H033)
  4-amino-5-hydroxymethyl-2-methylpyrimidine + ATP = 4-amino-2-methyl-5-(phosphooxymethyl)pyrimidine + ADP + H(+) [RHEA:23096]
  4-amino-2-methyl-5-(phosphooxymethyl)pyrimidine + ATP = 4-amino-2-methyl-5-(diphosphooxymethyl)pyrimidine + ADP [RHEA:19893]

Sub-pathway: thiamine phosphate from 4-amino-2-methyl-5-diphosphomethylpyrimidine and 4-methyl-5-(2-phosphoethyl)-thiazole
Step 1 of 1: thiamine phosphate synthase (EC 2.5.1.3). Genes: thiE (DPM19_21565, A0A365H2D2)
  4-methyl-5-(2-phosphooxyethyl)-thiazole + 4-amino-2-methyl-5-(diphosphooxymethyl)pyrimidine + H(+) = thiamine phosphate + diphosphate [RHEA:22328]
  2-[(2R,5Z)-2-carboxy-4-methylthiazol-5(2H)-ylidene]ethyl phosphate + 4-amino-2-methyl-5-(diphosphooxymethyl)pyrimidine + 2 H(+) = thiamine phosphate + CO2 + diphosphate [RHEA:47844]
  2-(2-carboxy-4-methylthiazol-5-yl)ethyl phosphate + 4-amino-2-methyl-5-(diphosphooxymethyl)pyrimidine + 2 H(+) = thiamine phosphate + CO2 + diphosphate [RHEA:47848]

Sub-pathway: thiamine diphosphate from thiamine phosphate
Step 1 of 1: thiamine-phosphate kinase (EC 2.7.4.16). Genes: thiL (DPM19_25265, A0A365H0E0)
  thiamine phosphate + ATP = thiamine diphosphate + ADP [RHEA:15913]

Not placed at a step:
Member: glycine oxidase (EC 1.4.3.19). Genes: thiO (DPM19_21580, A0A365H222)
  glycine + O2 + H2O = glyoxylate + H2O2 + NH4(+) [RHEA:11532]
Member: tRNA uracil 4-sulfurtransferase (EC 2.8.1.4). Genes: thiI (DPM19_21630, A0A365H236)
  [ThiI sulfur-carrier protein]-S-sulfanyl-L-cysteine + a uridine in tRNA + 2 reduced [2Fe-2S]-[ferredoxin] + ATP + H(+) = [ThiI sulfur-carrier protein]-L-cysteine + a 4-thiouridine in tRNA + 2 oxidized [2Fe-2S]-[ferredoxin] + AMP + diphosphate [RHEA:24176]
  [ThiS sulfur-carrier protein]-C-terminal Gly-Gly-AMP + S-sulfanyl-L-cysteinyl-[cysteine desulfurase] + AH2 = [ThiS sulfur-carrier protein]-C-terminal-Gly-aminoethanethioate + L-cysteinyl-[cysteine desulfurase] + A + AMP + 2 H(+) [RHEA:43340]
Member: phosphomethylpyrimidine synthase (EC 4.1.99.17). Genes: thiC (DPM19_32625, A0A365GYR6)
  5-amino-1-(5-phospho-beta-D-ribosyl)imidazole + S-adenosyl-L-methionine = 4-amino-2-methyl-5-(phosphooxymethyl)pyrimidine + CO + 5'-deoxyadenosine + formate + L-methionine + 3 H(+) [RHEA:24840]
Member: thiazole synthase (EC 2.8.1.10). Genes: thiG (DPM19_21590, A0A365H1W7)
  [ThiS sulfur-carrier protein]-C-terminal-Gly-aminoethanethioate + 2-iminoacetate + 1-deoxy-D-xylulose 5-phosphate = [ThiS sulfur-carrier protein]-C-terminal Gly-Gly + 2-[(2R,5Z)-2-carboxy-4-methylthiazol-5(2H)-ylidene]ethyl phosphate + 2 H2O + H(+) [RHEA:26297]
